Nucleotides in Methylobacillus rhizosphaerae Ca 68
Subsystem of EMBL GEMs Methylobacillus rhizosphaerae Ca 68, a genome-scale metabolic model of Methylobacillus rhizosphaerae Ca 68. It holds 3 reactions and 3 genes.
The model file names no subsystems; reactions are grouped by the subsystem or pathway that their identifiers have in BiGG, VMH, KEGG or MetaCyc, so a group may be only a fragment of its pathway.

1. Adenylate kinase (CPK1)
   CMP + CTP <-> 2 CDP  (cytosol)
   Genes: WP_089374527.1

2. Adenylate kinase (CYTK2_1)
   CTP + DCMP <-> CDP + DCDP  (cytosol)
   Genes: WP_089374527.1

3. Sulfate adenylyltransferase (SADT), EC 2.7.7.4
   ATP + H+ + Sulfate -> Adenosine 5'-phosphosulfate + Diphosphate  (cytosol)
   Genes: WP_089374775.1 and WP_089374894.1